Gut microbiome atlas model msp_0545: Phenylalanine, tyrosine and tryptophan biosynthesis
Organism: Pseudoflavonifractor sp. An184 (metagenomic species pangenome msp_0545)
18 reactions.
The model file names no subsystems; reactions are grouped by the subsystem or pathway that their identifiers have in BiGG, VMH, KEGG or MetaCyc, so a group may be only a fragment of its pathway.

1. L-Serine hydro-lyase (adding indoleglycerol-phosphate) (rxn00474), EC 4.2.1.20
   L-Serine + indol → H2O + L-Tryptophan  (cytosol)

2. L-Arogenate hydro-lyase (decarboxylating) (rxn00490), EC 4.2.1.51, 4.2.1.91
   H+ + Pretyrosine → H2O + CO2 + L-Phenylalanine  (cytosol)

3. Phosphoenolpyruvate:D-erythrose-4-phosphate (rxn01332), EC 2.5.1.54, 4.1.2.15
   H2O + Phosphoenolpyruvate + D-Erythrose4-phosphate → Phosphate + H+ + DAHP  (cytosol)

4. 2-Dehydro-3-deoxy-D-arabino-heptonate 7-phosphate phosphate-lyase (rxn02212), EC 4.2.3.4, 4.6.1.3
   DAHP → Phosphate + H+ + 5-Dehydroquinate  (cytosol)

5. 3-Dehydroquinate hydro-lyase (rxn02213), EC 4.2.1.10
   5-Dehydroquinate → H2O + 3-Dehydroshikimate  (cytosol)

6. Shikimate:NADP+ 5-oxidoreductase (rxn01740), EC 1.1.1.25, 1.1.1.282
   NADP + Shikimate ⇌ NADPH + H+ + 3-Dehydroshikimate  (cytosol)

7. (1S,2R)-1-C-(indol-3-yl)glycerol 3-phosphate (rxn01682), EC 4.1.2.8, 4.2.1.20
   Glyceraldehyde3-phosphate + indol → Indoleglycerol phosphate  (cytosol)

8. ATP:shikimate 3-phosphotransferase (rxn01739), EC 2.7.1.71
   ATP + Shikimate → ADP + 3-phosphoshikimate  (cytosol)

9. Phosphoenolpyruvate:3-phosphoshikimate (rxn02476), EC 2.5.1.19
   Phosphoenolpyruvate + 3-phosphoshikimate ⇌ Phosphate + H+ + 5-O--1-Carboxyvinyl-3-phosphoshikimate  (cytosol)

10. 5-O-(1-Carboxyvinyl)-3-phosphoshikimate phosphate-lyase (rxn01255), EC 4.2.3.5
   5-O--1-Carboxyvinyl-3-phosphoshikimate → Phosphate + H+ + Chorismate  (cytosol)

11. Chorismate pyruvate-lyase (amino-accepting) (rxn00726), EC 4.1.3.27
   NH3 + Chorismate → H2O + Pyruvate + H+ + Anthranilate  (cytosol)

12. N-(5-Phospho-D-ribosyl)anthranilate:pyrophosphate (rxn00791), EC 2.4.2.18
   Anthranilate + PRPP → PPi + N-5-phosphoribosyl-anthranilate  (cytosol)

13. N-(5-Phospho-beta-D-ribosyl)anthranilate ketol-isomerase (rxn02508), EC 5.3.1.24
   N-5-phosphoribosyl-anthranilate ⇌ 1-(2-carboxyphenylamino)-1-deoxyribulose 5-phosphate  (cytosol)

14. 1-(2-Carboxyphenylamino)-1-deoxy-D-ribulose-5-phosphate (rxn02507), EC 4.1.1.48
   H+ + 1-(2-carboxyphenylamino)-1-deoxyribulose 5-phosphate → H2O + CO2 + Indoleglycerol phosphate  (cytosol)

15. Chorismate pyruvate-lyase (amino-accepting) (rxn00727), EC 4.1.3.27
   L-Glutamine + Chorismate → Pyruvate + L-Glutamate + H+ + Anthranilate  (cytosol)

16. Chorismate pyruvatemutase (rxn01256), EC 5.4.99.5
   Chorismate → Prephenate  (cytosol)

17. Prephenate hydro-lyase (decarboxylating) (rxn01000), EC 4.2.1.51, 4.2.1.91
   H+ + Prephenate → H2O + CO2 + Phenylpyruvate  (cytosol)

18. Prephenate:NAD+ oxidoreductase(decarboxylating) (rxn01268), EC 1.3.1.12, 1.3.1.43, 1.3.1.52
   NAD + Prephenate → NADH + CO2 + p-hydroxyphenylpyruvate  (cytosol)